Glycine cleavage in Butyricimonas faecalis H184

Genome GCF_003991565.1 (Bacteroidota); 5 of 5 orthologous groups present.

- GcvP1, Glycine cleavage system protein P (pyridoxal-binding), N-terminal domain (COG0403; EC 1.4.4.2): D8S85_RS16865 (WP_106481473.1, 960 aa)
- GcvP2, Glycine cleavage system protein P (pyridoxal-binding), C-terminal domain (COG1003; EC 1.4.4.2): D8S85_RS16865 (WP_106481473.1, 960 aa)
- GcvT, Glycine cleavage system protein T (aminomethyltransferase) (COG0404; EC 2.1.2.10): D8S85_RS18465 (WP_106481915.1, 365 aa)
- GcvH, Glycine cleavage system protein H (lipoate-binding) (COG0509): D8S85_RS05690 (WP_106479984.1, 124 aa)
- Lpd, Dihydrolipoyl dehydrogenase (COG1249; EC 1.8.1.4): D8S85_RS18040 (WP_106481694.1, 463 aa)
